Selenocysteinyl-tRNA(Sec) biosynthesis in Pseudomonas mangrovi

Class: Aminoacyl-tRNA biosynthesis. Proteins placed by automatic annotation (unreviewed entries).

Sub-pathway: L-seryl-tRNA(Sec) from L-serine and tRNA(Sec)
Step 1 of 1: serine--tRNA ligase (EC 6.1.1.11). Genes: serS (DBO85_16035, A0A2T5P7U2)
  tRNA(Ser) + L-serine + ATP = L-seryl-tRNA(Ser) + AMP + diphosphate + H(+) [RHEA:12292]
  tRNA(Sec) + L-serine + ATP = L-seryl-tRNA(Sec) + AMP + diphosphate + H(+) [RHEA:42580]
